Prephenate biosynthesis in Lacipirellula parvula

Class: Metabolic intermediate biosynthesis. Proteins placed by automatic annotation (unreviewed entries).

Sub-pathway: prephenate from chorismate
Step 1 of 1: chorismate mutase (EC 5.4.99.5); prephenate dehydratase (EC 4.2.1.51). Genes: PLANPX_2094 (A0A5K7X9E1)
  chorismate = prephenate [RHEA:13897]
  prephenate + H(+) = 3-phenylpyruvate + CO2 + H2O [RHEA:21648]
